A KEGG organism pathway
Organism: Apis florea (little honeybee) (Eukaryotes > Animals > Insects > Hymenoptera)
The steps and any description are KEGG's general ones. This genome's genes are matched to them by orthology.

## Reactions
* Hydrogen selenide => Selenophosphoric acid. ATP + Hydrogen selenide + H2O <=> AMP + Selenophosphoric acid + Orthophosphate (R03595, EC 2.7.9.3). Catalysed by selenide, water dikinase: Sps1 (100863883).
* O-Phosphoseryl-tRNA(Sec) + Selenophosphoric acid => L-Selenocysteinyl-tRNA(Sec). O-Phosphoseryl-tRNA(Sec) + Selenophosphoric acid + H2O <=> L-Selenocysteinyl-tRNA(Sec) + 2 Orthophosphate (R08224, EC 2.9.1.2). Catalysed by O-phospho-L-seryl-tRNASec:L-selenocysteinyl-tRNA synthase: SecS (100864019).
* Selenate => Adenylyl selenate. ATP + Selenate <=> Diphosphate + Adenylyl selenate (R04929, EC 2.7.7.4). Catalysed by 3'-phosphoadenosine 5'-phosphosulfate synthase: Papss (100870978), 100871379.
* Se-Methyl-L-selenocysteine => Methaneselenol. Se-Methyl-L-selenocysteine + H2O <=> Pyruvate + Ammonia + Methaneselenol (R09366, EC 4.4.1.1, 4.4.1.13). Catalysed by kynurenine---oxoglutarate transaminase / cysteine-S-conjugate beta-lyase / glutamine---phenylpyruvate transaminase: Kyat (100872878); cystathionine gamma-lyase: Cth (100871202).
* Se-Methyl-L-selenocysteine => Methylselenopyruvate. Se-Methyl-L-selenocysteine + 4-Methylthio-2-oxobutanoic acid <=> Methylselenopyruvate + L-Methionine (R09373, EC 2.6.1.-). Catalysed by kynurenine---oxoglutarate transaminase / cysteine-S-conjugate beta-lyase / glutamine---phenylpyruvate transaminase: Kyat.
* L-Selenocystathionine => Selenohomocysteine. L-Selenocystathionine + H2O <=> Selenohomocysteine + Ammonia + Pyruvate (R04941, EC 4.4.1.13). Catalysed by kynurenine---oxoglutarate transaminase / cysteine-S-conjugate beta-lyase / glutamine---phenylpyruvate transaminase: Kyat.
* L-Selenomethionine => Methaneselenol. L-Selenomethionine + H2O <=> Methaneselenol + Ammonia + 2-Oxobutanoate (R04770, EC 4.4.1.1). Catalysed by cystathionine gamma-lyase: Cth.
* L-Selenomethionine => Selenomethionyl-tRNA(Met). ATP + L-Selenomethionine + tRNA(Met) <=> AMP + Diphosphate + Selenomethionyl-tRNA(Met) (R04773, EC 6.1.1.10). Catalysed by methionyl-tRNA synthetase: MetRS (100865170), MetRS-m (100866885).
* Selenite => Hydrogen selenide. Hydrogen selenide + 3 NADP+ + 3 H2O <=> Selenite + 3 NADPH + 5 H+ (R03596, EC 1.8.1.9). Catalysed by thioredoxin reductase (NADPH): Trxr1 (100867993).
* Methylselenic acid => Methaneselenol. 2 NADPH + 2 H+ + Methylselenic acid <=> 2 NADP+ + 2 H2O + Methaneselenol (R09372, EC 1.8.1.9). Catalysed by thioredoxin reductase (NADPH): Trxr1.

This pathway is Selenocompound metabolism - Apis florea (little honeybee).
KEGG pathway aflr00450
Class: Metabolism > Metabolism of other amino acids
